L-tryptophan degradation via kynurenine pathway in Aquibium carbonis

Class: Amino-acid degradation. Proteins placed by automatic annotation (unreviewed entries).

Sub-pathway: L-kynurenine from L-tryptophan
Step 1 of 2: tryptophan 2,3-dioxygenase (EC 1.13.11.11). Genes: kynA (EJC49_14130, A0A3R9Y8P0)
  L-tryptophan + O2 = N-formyl-L-kynurenine [RHEA:24536]
